Amino acid metabolism > degradation > branched-chain amino acid > leucine > methylglutaconyl-CoA hydratase
Punica granatum, MapMan bin assignment (PLAZA 5.0)

Identifier: 4.2.7.5.3
Parent bin: Amino acid metabolism > degradation > branched-chain amino acid > leucine

Genes assigned to this bin (1):
- PGR031G1501
